Coenzyme F420 biosynthesis in Thermococcus barossii

Class: Cofactor biosynthesis. Proteins placed by automatic annotation (unreviewed entries).

Other members. Genes: A3L01_08505 (A0A2Z2MIP9)
